Carbohydrate metabolism > oxidative pentose phosphate pathway > non-oxidative phase
Davidia involucrata, MapMan bin assignment (PLAZA 5.0)

Identifier: 3.9.2
Parent bin: Carbohydrate metabolism > oxidative pentose phosphate pathway
Child terms with annotated genes: Carbohydrate metabolism > oxidative pentose phosphate pathway > non-oxidative phase > ribose 5-phosphate isomerase (5); Carbohydrate metabolism > oxidative pentose phosphate pathway > non-oxidative phase > ribulose-phosphate 3-epimerase (2); Carbohydrate metabolism > oxidative pentose phosphate pathway > non-oxidative phase > transketolase (4); Carbohydrate metabolism > oxidative pentose phosphate pathway > non-oxidative phase > transaldolase (2)

Carbohydrate metabolism > oxidative pentose phosphate pathway > non-oxidative phase > ribose 5-phosphate isomerase (5):
- Dinv16199
- Dinv05888
- Dinv05368
- Dinv05146
- Dinv04803

Carbohydrate metabolism > oxidative pentose phosphate pathway > non-oxidative phase > ribulose-phosphate 3-epimerase (2):
Dinv25670, Dinv33352

Carbohydrate metabolism > oxidative pentose phosphate pathway > non-oxidative phase > transketolase (4):
- Dinv43694
- Dinv32367
- Dinv22969
- Dinv28547

Carbohydrate metabolism > oxidative pentose phosphate pathway > non-oxidative phase > transaldolase (2):
- Dinv03336
- Dinv17539
